One subsystem of 16bestgem Dictyota dichotoma MALE, a genome-scale metabolic model of Dictyota dichotoma: 3 reactions and 4 genes.

- L-serine + a tetrahydrofolate ⇌ glycine + a 5,10-methylenetetrahydrofolate + H2O in the cytosol. 5,10-Methylenetetrahydrofolate:glycine hydroxymethyltransferase, encoded by (D_dichotoma_M_contig1790_5212_1) or (D_dichotoma_M_contig934_20079_1).
- 2-aminoprop-2-enoate → 2-iminopropanoate in the cytosol. RXN-15124, no gene assigned.
- 2-iminopropanoate + H2O → pyruvate + ammonium in the cytosol. RXN-15127, encoded by (D_dichotoma_M_contig465_14593_1) or (D_dichotoma_M_contig1783_5187_1).

Genes: D_dichotoma_M_contig1790_5212_1, D_dichotoma_M_contig934_20079_1, D_dichotoma_M_contig465_14593_1, D_dichotoma_M_contig1783_5187_1

Subsystem: glycine betaine degradation III